Regulon: 30169.t000358 targets
Species: Ricinus communis
Database: PlantRegMap
Method: promoter motif matches that lie in conserved elements or pass the FunTFBS conservation filter

Targets with a functional binding site (FunTFBS) (5):
29844.t000088, 29333.t000028, 30131.t000326, 29842.t000210, 29684.t000019

Targets with a motif in a conserved element (21):
28329.t000002, 28966.t000022, 29358.t000001, 29417.t000002, 29585.t000039, 29680.t000026, 29736.t000109, 29753.t000013, 29794.t000118, 29844.t000157, 29846.t000008, 29854.t000035, 29876.t000004, 29908.t000087, 29986.t000027, 30024.t000017, 30066.t000035, 30071.t000019, 30170.t000244, 30174.t000254, 30190.t000512
